MapMan bin: Phytohormone action > jasmonic acid > perception and signal transduction > receptor complex
Species: Eragrostis curvula
Database: MapMan bin assignment (PLAZA 5.0)
Identifier: 11.7.2.1
Parent bin: Phytohormone action > jasmonic acid > perception and signal transduction
Child terms with annotated genes: Phytohormone action > jasmonic acid > perception and signal transduction > receptor complex > component COI (3); Phytohormone action > jasmonic acid > perception and signal transduction > receptor complex > component JAZ (2)

Phytohormone action > jasmonic acid > perception and signal transduction > receptor complex > component COI (3):
EJB05_07234, EJB05_18396, EJB05_35775

Phytohormone action > jasmonic acid > perception and signal transduction > receptor complex > component JAZ (2):
EJB05_11277, EJB05_06161
